Teichoic acid biosynthesis - Melioribacter roseus
KEGG pathway mro00552
Organism: Melioribacter roseus (Prokaryotes > Bacteria > Ignavibacteriota > Melioribacter)
The steps and any description are KEGG's general ones. This genome's genes are matched to them by orthology.
Class: Metabolism > Glycan biosynthesis and metabolism

[Reactions]
  di-trans,poly-cis-Undecaprenyl diphosphate => di-trans,poly-cis-Undecaprenyl phosphate. di-trans,poly-cis-Undecaprenyl diphosphate + H2O <=> di-trans,poly-cis-Undecaprenyl phosphate + Orthophosphate (R05627, EC 3.6.1.27). Catalysed by undecaprenyl-diphosphatase: MROS_1733.
  N-Acetyl-alpha-D-glucosaminyl-diphospho-ditrans,octacis-undecaprenol + UDP-N-acetyl-D-mannosamine => N-Acetyl-beta-D-mannosaminyl-(1->4)-N-acetyl-alpha-D-glucosaminyl-diphospho-ditrans,octacis-undecaprenol. UDP-N-acetyl-D-mannosamine + N-Acetyl-alpha-D-glucosaminyl-diphospho-ditrans,octacis-undecaprenol <=> N-Acetyl-beta-D-mannosaminyl-(1->4)-N-acetyl-alpha-D-glucosaminyl-diphospho-ditrans,octacis-undecaprenol + UDP (R06129, EC 2.4.1.187). Catalysed by N-acetylglucosaminyldiphosphoundecaprenol N-acetyl-beta-D-mannosaminyltransferase: MROS_2060.
